Pathway: Bacterial secretion system - Actinocatenispora thailandica
KEGG pathway atl03070
Organism: Actinocatenispora thailandica (Prokaryotes > Bacteria > Actinomycetota > Actinocatenispora)
The steps and any description are KEGG's general ones. This genome's genes are matched to them by orthology.
Class: Environmental Information Processing > Membrane transport

[Genes]
- secD (Athai_27650): protein translocase subunit SecD [K03072]
- secF (Athai_27660): protein-export membrane protein SecF [K03074]
- Athai_54110: hypothetical protein [K03073]
- secG (Athai_25770): preprotein translocase subunit SecG [K03075]
- secY (Athai_53650): protein translocase subunit SecY [K03076]
- Athai_27640: hypothetical protein [K03210]
- Athai_63800: hypothetical protein [K03217]
- secA (Athai_08350): protein translocase subunit SecA [K03070; EC 7.4.2.8]
- ftsY (Athai_22670): signal recognition particle receptor FtsY [K03110]
- ffh (Athai_22720): signal recognition particle protein [K03106; EC 3.6.5.4]
- tatA (Athai_31010): sec-independent protein translocase protein TatA [K03116]
- tatB (Athai_43560): sec-independent protein translocase protein TatB [K03117]
- tatC (Athai_31000): Sec-independent protein translocase protein TatC [K03118]
